UDP-N-acetyl-alpha-D-glucosamine biosynthesis in Gordonia aichiensis NBRC 108223

Class: Nucleotide-sugar biosynthesis. Proteins placed by automatic annotation (unreviewed entries).

Sub-pathway: UDP-N-acetyl-alpha-D-glucosamine from N-acetyl-alpha-D-glucosamine 1-phosphate
Step 1 of 1: UDP-N-acetylglucosamine diphosphorylase (EC 2.7.7.23); glucosamine-1-phosphate N-acetyltransferase (EC 2.3.1.157). Genes: glmU (GOACH_13_00360, L7KKN5)
  N-acetyl-alpha-D-glucosamine 1-phosphate + UTP + H(+) = UDP-N-acetyl-alpha-D-glucosamine + diphosphate [RHEA:13509]
  alpha-D-glucosamine 1-phosphate + acetyl-CoA = N-acetyl-alpha-D-glucosamine 1-phosphate + CoA + H(+) [RHEA:13725]
